Organism: Oceanococcus atlanticus. Proteins placed by automatic annotation (unreviewed entries).

Sub-pathway: 2-amino-4-hydroxy-6-hydroxymethyl-7,8-dihydropteridine diphosphate from 7,8-dihydroneopterin triphosphate
Step 3 of 4: dihydroneopterin aldolase (EC 4.1.2.25); 7,8-dihydroneopterin epimerase (EC 5.1.99.8). Genes: ATO7_14763 (A0A1Y1SBK1)
  7,8-dihydroneopterin = 6-hydroxymethyl-7,8-dihydropterin + glycolaldehyde [RHEA:10540]
  7,8-dihydroneopterin = 7,8-dihydromonapterin [RHEA:45328]

Sub-pathway: 7,8-dihydrofolate from 2-amino-4-hydroxy-6-hydroxymethyl-7,8-dihydropteridine diphosphate and 4-aminobenzoate
Step 2 of 2: tetrahydrofolate synthase (EC 6.3.2.17); dihydrofolate synthase (EC 6.3.2.12). Genes: ATO7_12073 (A0A1Y1SBK8)
  (6S)-5,6,7,8-tetrahydrofolyl-(gamma-L-Glu)(n) + L-glutamate + ATP = (6S)-5,6,7,8-tetrahydrofolyl-(gamma-L-Glu)(n+1) + ADP + phosphate + H(+) [RHEA:10580]
  7,8-dihydropteroate + L-glutamate + ATP = 7,8-dihydrofolate + ADP + phosphate + H(+) [RHEA:23584]
  (6R)-5,10-methylenetetrahydrofolyl-(gamma-L-Glu)(n) + L-glutamate + ATP = (6R)-5,10-methylenetetrahydrofolyl-(gamma-L-Glu)(n+1) + ADP + phosphate + H(+) [RHEA:51912]
  10-formyltetrahydrofolyl-(gamma-L-Glu)(n) + L-glutamate + ATP = 10-formyltetrahydrofolyl-(gamma-L-Glu)(n+1) + ADP + phosphate + H(+) [RHEA:51904]

Sub-pathway: 5,6,7,8-tetrahydrofolate from 7,8-dihydrofolate
Step 1 of 1: dihydrofolate reductase (EC 1.5.1.3). Genes: ATO7_08757 (A0A1Y1SDP4)
  (6S)-5,6,7,8-tetrahydrofolate + NADP(+) = 7,8-dihydrofolate + NADPH + H(+) [RHEA:15009]

Not placed at a step:
Other members. Genes: ATO7_03350 (A0A1Y1SI55)

Pathway: tetrahydrofolate biosynthesis (cofactor biosynthesis) in Oceanococcus atlanticus.
